Organism: Kiritimatiella glycovorans L21-Fru-AB, genome GCF_001017655.1 (Other_Bacteria); 1 of 2 orthologous groups of one pathway present.

- AsnB, Asparagine synthetase B (glutamine-hydrolyzing) (COG0367; EC 6.3.5.4): L21SP4_RS02345 (WP_052881157.1, 504 aa), L21SP4_RS08600 (WP_052882265.1, 507 aa), L21SP4_RS11290 (WP_256381190.1, 614 aa)
Not found in this genome: AsnA (COG2502)

Pathway or system: Asparagine biosynthesis.
